One subsystem of Lactobacillus aviarius subsp. araffinosus DSM 20653 (Tjmoutinho/Lactobacillus), a genome-scale metabolic model of Ligilactobacillus araffinosus DSM 20653: 3 reactions and 4 genes.
The model file names no subsystems; reactions are grouped by the subsystem or pathway that their identifiers have in BiGG, VMH, KEGG or MetaCyc, so a group may be only a fragment of its pathway.

reaction | equation | compartment | EC | gene rule | PMID
1D-myo-Inositol 3-phosphate phosphohydrolase | H2O + Inositol 3-phosphate -> Phosphate + L-Inositol | cytosol | 3.1.3.25 | 1423820_._4_._peg_._1051 | -
ATP:streptomycin 6-phosphotransferase | ATP + Streptomycin <-> ADP + Streptomycin 6-phosphate | cytosol | 2.7.1.72 | 1423820_._4_._peg_._648 or 1423820_._4_._peg_._868 | -
ATP:D-glucose 6-phosphotransferase | ATP + D-Glucose <-> ADP + H+ + D-glucose-6-phosphate | cytosol | 2.7.1.1, 2.7.1.2 | 1423820_._4_._peg_._586 | -

Subsystem: Streptomycin biosynthesis